Pathway: Glycerophospholipid metabolism - Pseudobacter ginsenosidimutans
KEGG pathway pgo00564
Organism: Pseudobacter ginsenosidimutans (Prokaryotes > Bacteria > Bacteroidota > Pseudobacter)
Derived from the reference map by orthology, which does not show that the pathway is active here.
Class: Metabolism > Lipid metabolism

Phosphatidylethanolamine (PE) biosynthesis, PA => PS => PE (module M00093, complete in this genome)
1. Phosphatidate => CDP-diacylglycerol. CTP + Phosphatidate <=> Diphosphate + CDP-diacylglycerol (R01799, EC 2.7.7.41). Catalysed by phosphatidate cytidylyltransferase: FSB84_05385.
2. CDP-diacylglycerol => Phosphatidylserine. CDP-diacylglycerol + L-Serine <=> CMP + Phosphatidylserine (R01800, EC 2.7.8.8). Catalysed by CDP-diacylglycerol---serine O-phosphatidyltransferase: FSB84_11415.
3. Phosphatidylserine => Phosphatidylethanolamine. Phosphatidylserine <=> Phosphatidylethanolamine + CO2 (R02055, EC 4.1.1.65). Catalysed by phosphatidylserine decarboxylase: FSB84_05380.

Further reactions
1,2-Diacyl-sn-glycerol => Phosphatidate. ATP + 1,2-Diacyl-sn-glycerol <=> ADP + Phosphatidate (R02240, EC 2.7.1.107). Catalysed by diacylglycerol kinase (ATP): FSB84_29045.
Phosphatidylcholine => Choline phosphate + 1,2-Diacyl-sn-glycerol. Phosphatidylcholine + H2O <=> 1,2-Diacyl-sn-glycerol + Choline phosphate (R01312, EC 3.1.4.3). Catalysed by phospholipase C: FSB84_30360.
sn-Glycero-3-phosphocholine => sn-Glycerol 3-phosphate + Choline. sn-Glycero-3-phosphocholine + H2O <=> Choline + sn-Glycerol 3-phosphate (R01030, EC 3.1.4.46). Catalysed by glycerophosphoryl diester phosphodiesterase: FSB84_07395, FSB84_12330, FSB84_12975, FSB84_13000, FSB84_13030, FSB84_19630, FSB84_29015.
sn-Glycerol 3-phosphate <=> Glycerone phosphate. sn-Glycerol 3-phosphate + NAD+ <=> Glycerone phosphate + NADH + H+ (R00842, EC 1.1.1.94). Catalysed by glycerol-3-phosphate dehydrogenase (NAD(P)+): FSB84_04220.
1-Acyl-sn-glycerol 3-phosphate => Phosphatidate. Phosphatidate + CoA <=> 1-Acyl-sn-glycerol 3-phosphate + Acyl-CoA (R02241, EC 2.3.1.51). Catalysed by 1-acyl-sn-glycerol-3-phosphate acyltransferase: FSB84_25370.
sn-Glycerol 3-phosphate <=> Glycerone phosphate. sn-Glycerol 3-phosphate + NADP+ <=> Glycerone phosphate + NADPH + H+ (R00844, EC 1.1.1.94). Catalysed by glycerol-3-phosphate dehydrogenase (NAD(P)+): FSB84_04220.
sn-Glycerol 3-phosphate <=> Glycerone phosphate. sn-Glycerol 3-phosphate + FAD <=> Glycerone phosphate + FADH2 (R00848, EC 1.1.5.3). Catalysed by glycerol-3-phosphate dehydrogenase: FSB84_09540, FSB84_19595.
sn-Glycerol 3-phosphate => 1-Acyl-sn-glycerol 3-phosphate. Acyl phosphate + sn-Glycerol 3-phosphate <=> 1-Acyl-sn-glycerol 3-phosphate + Orthophosphate (R12241, EC 2.3.1.275). Catalysed by acyl phosphate:glycerol-3-phosphate acyltransferase: plsY (FSB84_21500).
Phosphatidylethanolamine => Ethanolamine phosphate + 1,2-Diacyl-sn-glycerol. Phosphatidylethanolamine + H2O <=> 1,2-Diacyl-sn-glycerol + Ethanolamine phosphate (R02052, EC 3.1.4.3). Catalysed by phospholipase C: FSB84_30360.
sn-Glycero-3-phosphoethanolamine => Ethanolamine + sn-Glycerol 3-phosphate. sn-Glycero-3-phosphoethanolamine + H2O <=> Ethanolamine + sn-Glycerol 3-phosphate (R01470, EC 3.1.4.46). Catalysed by glycerophosphoryl diester phosphodiesterase: FSB84_07395, FSB84_12330, FSB84_12975, FSB84_13000, FSB84_13030, FSB84_19630, FSB84_29015.
Phosphatidylglycerol => 1,2-Diacyl-sn-glycerol + 1,2-Diacyl-sn-glycerol. Phosphatidylglycerol + H2O <=> 1,2-Diacyl-sn-glycerol + sn-Glycerol 3-phosphate (R02027, EC 3.1.4.3). Catalysed by phospholipase C: FSB84_30360.
Phosphatidylglycerol => Cardiolipin. 2 Phosphatidylglycerol <=> Cardiolipin + Glycerol (R07390, EC 2.7.8.-). Catalysed by cardiolipin synthase A/B: cls (FSB84_11810).

Modules complete in this genome
Phosphatidylethanolamine (PE) biosynthesis, PA => PS => PE (M00093)
